# Nutrient uptake > metal homeostasis > copper

Organism: Oryza sativa Kitaake
Source: MapMan bin assignment (PLAZA 5.0)

Nutrient uptake > metal homeostasis > copper > regulation (3):
OsKitaake01g475000, OsKitaake03g234800, OsKitaake05g158600

Nutrient uptake > metal homeostasis > copper > uptake transport (9):
- OsKitaake09g114900
- OsKitaake01g340700
- OsKitaake05g166900
- OsKitaake08g175800
- OsKitaake02g193950
- OsKitaake03g192500
- OsKitaake08g066900
- OsKitaake04g122500
- OsKitaake01g340800

Identifier: 25.4.3
Parent bin: Nutrient uptake > metal homeostasis
Child terms with annotated genes: Nutrient uptake > metal homeostasis > copper > regulation (3); Nutrient uptake > metal homeostasis > copper > uptake transport (9)
